Organism: Brumimicrobium oceani. Proteins placed by automatic annotation (unreviewed entries).

Sub-pathway: glycine from L-serine
Step 1 of 1: glycine hydroxymethyltransferase (EC 2.1.2.1). Genes: glyA (DIT68_01970, A0A2U2XH34)
  (6R)-5,10-methylene-5,6,7,8-tetrahydrofolate + glycine + H2O = (6S)-5,6,7,8-tetrahydrofolate + L-serine [RHEA:15481]

Pathway: glycine biosynthesis (amino-acid biosynthesis) in Brumimicrobium oceani.
